Molybdopterin biosynthesis in Oriolus oriolus

Class: Cofactor biosynthesis. Proteins placed by automatic annotation (unreviewed entries).

Member: molybdopterin molybdotransferase (EC 2.10.1.1); molybdopterin adenylyltransferase (EC 2.7.7.75). Genes: Gphn (ORIORI_R03235, A0A7L1P3F0)
  adenylyl-molybdopterin + molybdate = Mo-molybdopterin + AMP + H(+) [RHEA:35047]
  molybdopterin + ATP + H(+) = adenylyl-molybdopterin + diphosphate [RHEA:31331]
Other members. Genes: Mocs2_1 (ORIORI_R15583, A0A7L1PFG4), Mocs1_0 (ORIORI_R05257, A0A7L1PV76)
